LPS lipid A biosynthesis in Nostoc flagelliforme CCNUN1

Class: Bacterial outer membrane biogenesis. Proteins placed by automatic annotation (unreviewed entries).

Member: glucosamine-1-phosphate N-acetyltransferase (EC 2.3.1.157); UDP-N-acetylglucosamine diphosphorylase (EC 2.7.7.23). Genes: glmU (COO91_02281, A0A2K8SLR1)
  alpha-D-glucosamine 1-phosphate + acetyl-CoA = N-acetyl-alpha-D-glucosamine 1-phosphate + CoA + H(+) [RHEA:13725]
  N-acetyl-alpha-D-glucosamine 1-phosphate + UTP + H(+) = UDP-N-acetyl-alpha-D-glucosamine + diphosphate [RHEA:13509]
Member: UDP-3-O-(3-hydroxymyristoyl)glucosamine N-acyltransferase (EC 2.3.1.191). Genes: lpxD (COO91_06703, A0A2K8SZ09)
  a UDP-3-O-[(3R)-3-hydroxyacyl]-alpha-D-glucosamine + a (3R)-hydroxyacyl-[ACP] = a UDP-2-N,3-O-bis[(3R)-3-hydroxyacyl]-alpha-D-glucosamine + holo-[ACP] + H(+) [RHEA:53836]
